MapMan bin: Cytoskeleton organisation > microfilament network > actin polymerisation > Arp2/3 actin polymerization initiation complex > component ArpC3
Species: Dioscorea dumetorum
Database: MapMan bin assignment (PLAZA 5.0)
Identifier: 20.2.2.1.5
Parent bin: Cytoskeleton organisation > microfilament network > actin polymerisation > Arp2/3 actin polymerization initiation complex

Genes assigned to this bin (1):
- DDU506G0210
